Protein modification > phosphorylation > TKL protein kinase superfamily > LRR-X protein kinase families > protein kinase (LRR-Xb)
Oryza alta, MapMan bin assignment (PLAZA 5.0)

Identifier: 18.4.1.10.2
Parent bin: Protein modification > phosphorylation > TKL protein kinase superfamily > LRR-X protein kinase families

Genes assigned to this bin (41):
GWHGAZTO019611, GWHGAZTO016606, GWHGAZTO073601, GWHGAZTO062797, GWHGAZTO016968, GWHGAZTO041708, GWHGAZTO007293, GWHGAZTO068711, GWHGAZTO032056, GWHGAZTO073606, GWHGAZTO089013, GWHGAZTO059645, GWHGAZTO058940, GWHGAZTO089000, GWHGAZTO068343, GWHGAZTO048058, GWHGAZTO068340, GWHGAZTO097108, GWHGAZTO068018, GWHGAZTO089434, GWHGAZTO071287, GWHGAZTO046040, GWHGAZTO068342, GWHGAZTO016604, GWHGAZTO089008,
GWHGAZTO089006, GWHGAZTO016596, GWHGAZTO016287, GWHGAZTO050638, GWHGAZTO094645, GWHGAZTO044860, GWHGAZTO092389, GWHGAZTO068346, GWHGAZTO057105, GWHGAZTO016598, GWHGAZTO073604, GWHGAZTO010633, GWHGAZTO073614, GWHGAZTO006627, GWHGAZTO004745, GWHGAZTO016597
